One subsystem of 2817477.3 (emmamglass/ProbioticsAndWomensHealth), a genome-scale metabolic model of Bacillus paramobilis: 30 reactions and 61 genes.
The model file names no subsystems; reactions are grouped by the subsystem or pathway that their identifiers have in BiGG, VMH, KEGG or MetaCyc, so a group may be only a fragment of its pathway.
Gene identifiers with a prefix, such as mamo:A6B35_32655, appear to be sequence matches in KEGG and can belong to other species.

reaction | equation | compartment | EC | gene rule | PMID
Creatine amidinohydrolase | Creatine + H2O => Urea + Sarcosine | cytosol | 3.5.3.3 | mamo:A6B35_32655 or djj:COP05_06865 or apm:HIMB5_00002710 or bly:A2T55_01300 | -
SARCOX-RXN | H2O + O2 + Sarcosine => H2O2 + Glycine + Formaldehyde | cytosol | 1.5.3.1 | bwd:CT694_15125 or bwd:CT694_15130 or dms:E8L03_06990 or psyt:DSAG12_02398 | -
Glycine-Cleavage Complex (Lipoylprotein), Mitochondrial | Lipoylprotein + Glycine + H+ <=> CO2 + S-Aminomethyldihydrolipoylprotein | cytosol | 1.4.4.2 | ban:BA_4448 or bwd:CT694_22750 | -
S-Aminomethyldihydrolipoylprotein:(6S)-Tetrahydrofolate Aminomethyltransferase (Ammonia-Forming) | Tetrahydrofolate + S-Aminomethyldihydrolipoylprotein <=> Dihydrolipolprotein + NH3 + 5-10-Methylenetetrahydrofolate | cytosol | 2.1.2.10 | btm:MC28_3519 | -
5,10-Methylenetetrahydrofolate:glycine hydroxymethyltransferase | L-Serine + Tetrahydrofolate <=> H2O + Glycine + 5-10-Methylenetetrahydrofolate | cytosol | 2.1.2.1 | aji:C0Z10_10315 or bwd:CT694_28575 or rgl:CS053_14505 | -
Acetyl-Coa:Glycine C-Acetyltransferase | Acetyl-CoA + Glycine <=> CoA + L-2-Amino-acetoacetate | cytosol | 2.3.1.29 | bcz:BCE33L0530 | -
L-Threonine:NAD+ oxidoreductase | NAD + L-Threonine <=> L-2-Amino-acetoacetate + NADH + H+ | cytosol | 1.1.1.103 | spib:G8759_17270 | -
dihydrolipoylprotein:NAD+ oxidoreductase | NAD + Dihydrolipolprotein <=> NADH + H+ + Lipoylprotein | cytosol | 1.8.1.4 | btm:MC28_3258 or bwd:CT694_14780 or bwd:CT694_22410 | -
Aminoacetone:Oxygen Oxidoreductase(Deaminating) | Aminoacetone + H2O + O2 => 2-Oxopropanal + NH3 + H2O2 | cytosol | 1.4.3.21, 1.4.3.4 | bca:BCE_2008 or btf:YBT020_10535 | -
ATP:L-homoserine O-phosphotransferase | ATP + L-Homoserine => O-Phospho-L-homoserine + ADP + H+ | cytosol | 2.7.1.39 | kuy:FY550_02465 or bcef:BcrFT9_01613 or paej:H70737_04400 or fpei:C4N17_07740 or hsw:Hsw_PA0101 or pld:PalTV_297 | -
O-Phospho-L-homoserine phospho-lyase (adding water) | H2O + O-Phospho-L-homoserine => Phosphate + L-Threonine | cytosol | 4.2.3.1, 4.2.99.2 | tsl:A3L11_05310 or bwd:CT694_10750 | -
L-serine dehydratase | L-Threonine => NH3 + 2-Oxobutyrate | cytosol | 4.3.1.19 | pbf:CFX0092_A0351 or bcg:BCG9842_B3487 or bwd:CT694_12985 | -
D-Glycerate Dehydrogenase | Glycerate + NAD <=> Hydroxypyruvate + NADH + H+ | cytosol | 1.1.1.26, 1.1.1.29, 1.1.1.81 | bwd:CT694_07580 or bca:BCE_5042 | -
D-Glycerate Dehydrogenase | NADP + Glycerate <=> NADPH + H+ + Hydroxypyruvate | cytosol | 1.1.1.79, 1.1.1.81 | bca:BCE_5042 | -
Homoserine Dehydrogenase | NAD + L-Homoserine <=> NADH + H+ + L-Aspartate4-semialdehyde | cytosol | 1.1.1.3 | btf:YBT020_10245 or bcz:BCE33L2354 or bcef:BcrFT9_04337 | -
Aspartate-Semialdehyde Dehydrogenase | 4-Phospho-L-aspartate + NADPH + H+ <=> L-Aspartate4-semialdehyde + NADP + Phosphate | cytosol | 1.2.1.11 | bwd:CT694_20470 or bwd:CT694_12805 or kci:CKCE_0405 | -
L-2,4-diaminobutyrate:2-oxoglutarate 4-aminotransferase | L-Glutamate + L-Aspartate4-semialdehyde <=> L-2,4-Diaminobutyrate + 2-Oxoglutarate | cytosol | 2.6.1.-, 2.6.1.76 | pbh:AAW51_2718 or mmob:F6R98_00885 | -
3Php Transaminase | 2-Oxoglutarate + phosphoserine <=> 3-Phosphonooxypyruvate + L-Glutamate | cytosol | 2.6.1.52 | bwd:CT694_17195 | -
Phosphoglycerate Dehydrogenase | NAD + 3-Phosphoglycerate <=> NADH + H+ + 3-Phosphonooxypyruvate | cytosol | 1.1.1.95 | bwd:CT694_17190 | -
N2-acetyl-L-2,4-diaminobutanoate amidohydrolase | H2O + (2S)-2-acetamido-4-aminobutanoate <=> Acetate + L-2,4-Diaminobutyrate | cytosol | 3.5.1.-, 3.5.1.125 | daa:AKL17_0185 | -
L-2,4-diaminobutyrate acetyltransferase | Acetyl-CoA + L-2,4-Diaminobutyrate => N-gamma-Acetyldiaminobutyrate + CoA + H+ | cytosol | 2.3.1.178 | bbev:BBEV_1635 | -
Homoserine Dehydrogenase | NADP + L-Homoserine <=> NADPH + H+ + L-Aspartate4-semialdehyde | cytosol | 1.1.1.3 | btf:YBT020_10245 or bcz:BCE33L2354 or bcef:BcrFT9_04337 | -
L-O-Phosphoserine phosphohydrolase | phosphoserine + H2O => Phosphate + L-Serine | cytosol | 3.1.3.3 | bwd:CT694_11075 or obj:EIO64_02585 | -
Tryptophan Synthase | L-Serine + Indoleglycerol phosphate <=> H2O + L-Tryptophan + Glyceraldehyde3-phosphate | cytosol | 4.2.1.20 | bwd:CT694_06735 or bcb:BCB4264_A1296 | -
L-Serine Ammonia-Lyase | L-Serine => NH3 + Pyruvate | cytosol | 4.2.1.13, 4.3.1.17, 4.3.1.19 | pbf:CFX0092_A0351 or bwd:CT694_22275 or bcg:BCG9842_B3487 or bwd:CT694_12985 or bwd:CT694_22280 | -
Cdp-Diacylglycerol:L-Serine 3-Phosphatidyltransferase | L-Serine + CDP-diacylglycerol <=> CMP + H+ + ps_BS | cytosol | 2.7.8.8 | ban:BA_1435 or bthr:YBT1520_05550 | -
R09800 | Ectoine + H2O <=> (2S)-2-acetamido-4-aminobutanoate | cytosol | 3.5.4.44 | nno:NONO_c26800 or vim:GWK91_12205 | -
Cystathionine gamma-lyase | Cystathionine + H2O => NH3 + L-Cysteine + 2-Oxobutyrate | cytosol | 4.4.1.1 | bcg:BCG9842_B0745 | -
Aspartate Kinase | ATP + L-Aspartate <=> ADP + 4-Phospho-L-aspartate | cytosol | 2.7.2.4 | bwd:CT694_20465 or bcf:bcf_08880 | -
D-Serine Ammonia-Lyase | D-Serine => NH3 + Pyruvate | cytosol | 4.3.1.18 | bal:BACI_c17800 or btro:FJR70_01390 | -

Subsystem: Glycine, serine and threonine metabolism